Organism: Solanum tuberosum
Source: MapMan bin assignment (PLAZA 5.0)

Genes assigned to this bin (4):
LOC102587256, LOC102584742, PGSC0003DMG400013080, LOC102596483

MapMan bin: Vesicle trafficking > post-Golgi trafficking > vesicle tethering > RAB-GTPase activities > D-class RAB GTPase
Identifier: 22.3.4.1.4
Parent bin: Vesicle trafficking > post-Golgi trafficking > vesicle tethering > RAB-GTPase activities
